AGORA2 Lactobacillus kunkeei MP2: Tyrosine metabolism
Organism: Lactobacillus kunkeei MP2
3 reactions and 5 genes.
Reactions are grouped by the subsystem they have in other AGORA2 strains.

- NAD+ + Prephenate => 3-(4-hydroxyphenyl)pyruvate + CO2 + NADH in the cytoplasm. prephenate dehydrogenase (EC 1.3.1.12), encoded by Lactobacillus_kunkeei_MP2__.RAST.CDS.433.
- 2-Oxoglutarate + L-tyrosine <=> 3-(4-hydroxyphenyl)pyruvate + L-glutamate in the cytoplasm. Tyrosine Transaminase (EC 2.6.1.1, 2.6.1.5, 2.6.1.57, 2.6.1.9), encoded by Lactobacillus_kunkeei_MP2__.RAST.CDS.520 or Lactobacillus_kunkeei_MP2__.RAST.CDS.848 or Lactobacillus_kunkeei_MP2__.RAST.CDS.860 or Lactobacillus_kunkeei_MP2__.RAST.CDS.126.
- NADP+ + Prephenate => 3-(4-hydroxyphenyl)pyruvate + CO2 + NADPH in the cytoplasm. PrephenateNADP+ oxidoreductase(decarboxylating) (EC 1.3.1.13), encoded by Lactobacillus_kunkeei_MP2__.RAST.CDS.433.